EMBL GEMs Filomicrobium insigne CGMCC 1 6497: Pentose phosphate pathway
Organism: Filomicrobium insigne CGMCC 1 6497
5 reactions and 3 genes.
The model file names no subsystems; reactions are grouped by the subsystem or pathway that their identifiers have in BiGG, VMH, KEGG or MetaCyc, so a group may be only a fragment of its pathway.

- Alpha-D-Ribose 5-phosphate <=> D-Ribulose 5-phosphate in the cytosol. Ribose-5-phosphate isomerase (EC 5.3.1.6), no gene assigned.
- D-Ribulose 5-phosphate <=> D-Xylulose 5-phosphate in the cytosol. Ribulose 5-phosphate 3-epimerase (EC 5.1.3.1), encoded by WP_046475476.1.
- Alpha-D-Ribose 5-phosphate + D-Xylulose 5-phosphate <=> Glyceraldehyde 3-phosphate + Sedoheptulose 7-phosphate in the cytosol. Transketolase (EC 2.2.1.1), encoded by WP_090229238.1.
- Glyceraldehyde 3-phosphate + Sedoheptulose 7-phosphate <=> D-Erythrose 4-phosphate + D-Fructose 6-phosphate in the cytosol. Transaldolase (EC 2.2.1.2), encoded by WP_046477240.1.
- D-Erythrose 4-phosphate + D-Xylulose 5-phosphate <=> D-Fructose 6-phosphate + Glyceraldehyde 3-phosphate in the cytosol. Transketolase (EC 2.2.1.1), encoded by WP_090229238.1.